# Seita.9G521500 targets (part 2 of 2)

Organism: Setaria italica
Source: PlantRegMap
Method: promoter motif matches that lie in conserved elements or pass the FunTFBS conservation filter

Targets with a motif in a conserved element, continued:
Seita.4G016400, Seita.4G018100, Seita.4G018700, Seita.4G018800, Seita.4G019100, Seita.4G019200, Seita.4G020000, Seita.4G021900, Seita.4G027700, Seita.4G031000, Seita.4G031200, Seita.4G031300, Seita.4G032800, Seita.4G040200, Seita.4G042700, Seita.4G042900, Seita.4G043000, Seita.4G043900, Seita.4G047300, Seita.4G051000, Seita.4G053800, Seita.4G054800, Seita.4G055800, Seita.4G057100, Seita.4G057200,
Seita.4G057300, Seita.4G057800, Seita.4G057900, Seita.4G058000, Seita.4G059300, Seita.4G059400, Seita.4G060900, Seita.4G066600, Seita.4G066700, Seita.4G066800, Seita.4G067700, Seita.4G070400, Seita.4G070900, Seita.4G071000, Seita.4G073700, Seita.4G073800, Seita.4G077400, Seita.4G079200, Seita.4G085400, Seita.4G087400, Seita.4G088200, Seita.4G090200, Seita.4G090300, Seita.4G092000, Seita.4G095000,
Seita.4G095100, Seita.4G095200, Seita.4G096700, Seita.4G097000, Seita.4G101700, Seita.4G104400, Seita.4G105400, Seita.4G107900, Seita.4G110200, Seita.4G110300, Seita.4G115900, Seita.4G117500, Seita.4G122100, Seita.4G124000, Seita.4G136900, Seita.4G142000, Seita.4G142300, Seita.4G153200, Seita.4G156300, Seita.4G160700, Seita.4G161200, Seita.4G161500, Seita.4G168200, Seita.4G168300, Seita.4G168400,
Seita.4G173000, Seita.4G180800, Seita.4G188400, Seita.4G188500, Seita.4G190500, Seita.4G196400, Seita.4G200700, Seita.4G202000, Seita.4G204200, Seita.4G204300, Seita.4G207200, Seita.4G208100, Seita.4G208500, Seita.4G209500, Seita.4G210300, Seita.4G210400, Seita.4G210700, Seita.4G211100, Seita.4G212000, Seita.4G212500, Seita.4G216500, Seita.4G216600, Seita.4G218000, Seita.4G221300, Seita.4G221400,
Seita.4G222300, Seita.4G224400, Seita.4G224500, Seita.4G224700, Seita.4G231000, Seita.4G235300, Seita.4G237800, Seita.4G239100, Seita.4G240800, Seita.4G241800, Seita.4G242200, Seita.4G245000, Seita.4G245700, Seita.4G248600, Seita.4G248900, Seita.4G250700, Seita.4G251700, Seita.4G252800, Seita.4G254600, Seita.4G257200, Seita.4G258100, Seita.4G258900, Seita.4G261100, Seita.4G261400, Seita.4G261800,
Seita.4G261900, Seita.4G269100, Seita.4G270800, Seita.4G277700, Seita.4G280700, Seita.4G282000, Seita.4G283400, Seita.4G283500, Seita.4G284500, Seita.4G286400, Seita.4G290900, Seita.4G291100, Seita.4G291600, Seita.5G003200, Seita.5G003300, Seita.5G018700, Seita.5G018800, Seita.5G020300, Seita.5G026200, Seita.5G026800, Seita.5G028100, Seita.5G028600, Seita.5G029500, Seita.5G030400, Seita.5G033900,
Seita.5G036900, Seita.5G037000, Seita.5G037300, Seita.5G037400, Seita.5G039000, Seita.5G041000, Seita.5G042500, Seita.5G042800, Seita.5G042900, Seita.5G043000, Seita.5G044500, Seita.5G044700, Seita.5G045100, Seita.5G048300, Seita.5G049600, Seita.5G051400, Seita.5G052800, Seita.5G053700, Seita.5G055200, Seita.5G057000, Seita.5G058600, Seita.5G059300, Seita.5G061000, Seita.5G061600, Seita.5G063900,
Seita.5G065000, Seita.5G065600, Seita.5G068100, Seita.5G069300, Seita.5G071300, Seita.5G073500, Seita.5G075200, Seita.5G079400, Seita.5G084200, Seita.5G085400, Seita.5G093100, Seita.5G093300, Seita.5G096600, Seita.5G097700, Seita.5G104300, Seita.5G104600, Seita.5G106200, Seita.5G112600, Seita.5G114600, Seita.5G116600, Seita.5G117500, Seita.5G118400, Seita.5G119300, Seita.5G120200, Seita.5G122400,
Seita.5G123300, Seita.5G125400, Seita.5G127100, Seita.5G128700, Seita.5G129200, Seita.5G141500, Seita.5G152300, Seita.5G154500, Seita.5G162900, Seita.5G163000, Seita.5G166500, Seita.5G172800, Seita.5G173800, Seita.5G176400, Seita.5G176600, Seita.5G182900, Seita.5G186400, Seita.5G192100, Seita.5G195300, Seita.5G195500, Seita.5G195900, Seita.5G197900, Seita.5G200100, Seita.5G204300, Seita.5G214200,
Seita.5G218500, Seita.5G222100, Seita.5G224400, Seita.5G229100, Seita.5G229200, Seita.5G229700, Seita.5G231300, Seita.5G232300, Seita.5G233100, Seita.5G243700, Seita.5G247400, Seita.5G247600, Seita.5G255400, Seita.5G256800, Seita.5G261100, Seita.5G262200, Seita.5G262300, Seita.5G263600, Seita.5G268300, Seita.5G271300, Seita.5G271500, Seita.5G272100, Seita.5G272200, Seita.5G273400, Seita.5G274300,
Seita.5G274600, Seita.5G275800, Seita.5G279400, Seita.5G280700, Seita.5G280900, Seita.5G283100, Seita.5G284000, Seita.5G287400, Seita.5G290300, Seita.5G295200, Seita.5G301000, Seita.5G301700, Seita.5G305100, Seita.5G306100, Seita.5G307000, Seita.5G310300, Seita.5G310400, Seita.5G313700, Seita.5G314200, Seita.5G314300, Seita.5G314400, Seita.5G314800, Seita.5G316500, Seita.5G316600, Seita.5G317200,
Seita.5G318100, Seita.5G320500, Seita.5G320600, Seita.5G321000, Seita.5G322100, Seita.5G323000, Seita.5G324100, Seita.5G324900, Seita.5G326600, Seita.5G327300, Seita.5G327400, Seita.5G327700, Seita.5G332000, Seita.5G336700, Seita.5G337500, Seita.5G340200, Seita.5G341000, Seita.5G341500, Seita.5G341600, Seita.5G341800, Seita.5G342000, Seita.5G344900, Seita.5G347700, Seita.5G348300, Seita.5G349800,
Seita.5G350600, Seita.5G354600, Seita.5G355400, Seita.5G355500, Seita.5G357700, Seita.5G358300, Seita.5G358700, Seita.5G358800, Seita.5G359400, Seita.5G360400, Seita.5G361000, Seita.5G365000, Seita.5G367900, Seita.5G369900, Seita.5G374500, Seita.5G375300, Seita.5G376900, Seita.5G377700, Seita.5G385000, Seita.5G385800, Seita.5G388700, Seita.5G388800, Seita.5G391700, Seita.5G393600, Seita.5G395100,
Seita.5G395300, Seita.5G399100, Seita.5G400600, Seita.5G401600, Seita.5G402300, Seita.5G402900, Seita.5G405100, Seita.5G405700, Seita.5G409300, Seita.5G415100, Seita.5G415300, Seita.5G415400, Seita.5G416800, Seita.5G418000, Seita.5G421500, Seita.5G422400, Seita.5G424100, Seita.5G424200, Seita.5G424500, Seita.5G427100, Seita.5G442100, Seita.5G443900, Seita.5G444400, Seita.5G449000, Seita.5G450700,
Seita.5G457500, Seita.5G459000, Seita.5G459300, Seita.5G460300, Seita.5G461800, Seita.5G465400, Seita.5G467000, Seita.5G467400, Seita.5G469100, Seita.6G000900, Seita.6G006900, Seita.6G010300, Seita.6G012900, Seita.6G013600, Seita.6G013700, Seita.6G018000, Seita.6G021600, Seita.6G025100, Seita.6G027400, Seita.6G030000, Seita.6G031300, Seita.6G037000, Seita.6G037200, Seita.6G040000, Seita.6G042200,
Seita.6G047900, Seita.6G048000, Seita.6G049300, Seita.6G049900, Seita.6G050300, Seita.6G058500, Seita.6G058700, Seita.6G060400, Seita.6G062200, Seita.6G062500, Seita.6G062600, Seita.6G062700, Seita.6G062800, Seita.6G063100, Seita.6G063200, Seita.6G065700, Seita.6G068800, Seita.6G069400, Seita.6G069500, Seita.6G070900, Seita.6G075100, Seita.6G076000, Seita.6G080400, Seita.6G081000, Seita.6G081100,
Seita.6G081900, Seita.6G083700, Seita.6G085100, Seita.6G085200, Seita.6G088800, Seita.6G097200, Seita.6G101800, Seita.6G103800, Seita.6G108900, Seita.6G110800, Seita.6G111300, Seita.6G111500, Seita.6G111600, Seita.6G112000, Seita.6G113200, Seita.6G124400, Seita.6G128500, Seita.6G131900, Seita.6G133500, Seita.6G141100, Seita.6G143300, Seita.6G146900, Seita.6G150900, Seita.6G156600, Seita.6G156700,
Seita.6G157400, Seita.6G159600, Seita.6G160000, Seita.6G162600, Seita.6G163100, Seita.6G166700, Seita.6G168700, Seita.6G178200, Seita.6G180600, Seita.6G180800, Seita.6G180900, Seita.6G187200, Seita.6G187300, Seita.6G187500, Seita.6G187800, Seita.6G190000, Seita.6G192500, Seita.6G194600, Seita.6G197500, Seita.6G199700, Seita.6G204200, Seita.6G205800, Seita.6G211400, Seita.6G218500, Seita.6G218600,
Seita.6G219200, Seita.6G220000, Seita.6G221100, Seita.6G224200, Seita.6G224900, Seita.6G225600, Seita.6G225700, Seita.6G226900, Seita.6G231300, Seita.6G234900, Seita.6G239000, Seita.6G243400, Seita.6G245500, Seita.6G250100, Seita.6G253600, Seita.7G005400, Seita.7G014200, Seita.7G016800, Seita.7G016900, Seita.7G019100, Seita.7G019400, Seita.7G022500, Seita.7G026800, Seita.7G035900, Seita.7G039900,
Seita.7G040200, Seita.7G041000, Seita.7G048100, Seita.7G048200, Seita.7G053200, Seita.7G059000, Seita.7G063800, Seita.7G064700, Seita.7G065000, Seita.7G067000, Seita.7G067200, Seita.7G069500, Seita.7G072600, Seita.7G076900, Seita.7G077200, Seita.7G078500, Seita.7G078800, Seita.7G081400, Seita.7G081500, Seita.7G082100, Seita.7G084100, Seita.7G084200, Seita.7G084900, Seita.7G087100, Seita.7G087200,
Seita.7G088900, Seita.7G089300, Seita.7G096500, Seita.7G101300, Seita.7G101400, Seita.7G101900, Seita.7G105100, Seita.7G111400, Seita.7G111500, Seita.7G113000, Seita.7G113400, Seita.7G117400, Seita.7G123800, Seita.7G123900, Seita.7G126300, Seita.7G128200, Seita.7G131800, Seita.7G132500, Seita.7G132900, Seita.7G136000, Seita.7G141700, Seita.7G142500, Seita.7G143500, Seita.7G144300, Seita.7G147700,
Seita.7G148900, Seita.7G154400, Seita.7G157100, Seita.7G159300, Seita.7G160800, Seita.7G162500, Seita.7G168600, Seita.7G171000, Seita.7G173000, Seita.7G173900, Seita.7G176800, Seita.7G184500, Seita.7G186900, Seita.7G187400, Seita.7G188100, Seita.7G188200, Seita.7G198100, Seita.7G198200, Seita.7G201400, Seita.7G205000, Seita.7G206200, Seita.7G208400, Seita.7G208900, Seita.7G213300, Seita.7G213400,
Seita.7G214400, Seita.7G216300, Seita.7G218900, Seita.7G219600, Seita.7G220200, Seita.7G222200, Seita.7G222900, Seita.7G223400, Seita.7G229400, Seita.7G231100, Seita.7G232300, Seita.7G232800, Seita.7G234000, Seita.7G237000, Seita.7G240000, Seita.7G240300, Seita.7G244000, Seita.7G246600, Seita.7G247500, Seita.7G247900, Seita.7G253600, Seita.7G255300, Seita.7G259900, Seita.7G262300, Seita.7G262400,
Seita.7G267100, Seita.7G267200, Seita.7G268400, Seita.7G269200, Seita.7G270700, Seita.7G271000, Seita.7G272900, Seita.7G279800, Seita.7G281900, Seita.7G282400, Seita.7G283200, Seita.7G283300, Seita.7G284400, Seita.7G284500, Seita.7G287800, Seita.7G288000, Seita.7G289000, Seita.7G289100, Seita.7G289900, Seita.7G295000, Seita.7G295700, Seita.7G305800, Seita.7G305900, Seita.7G313200, Seita.7G313300,
Seita.7G313400, Seita.7G315900, Seita.7G318800, Seita.7G323600, Seita.7G324100, Seita.7G324200, Seita.7G324300, Seita.7G326400, Seita.7G329400, Seita.7G329600, Seita.7G329700, Seita.7G331800, Seita.8G000600, Seita.8G001000, Seita.8G005400, Seita.8G005800, Seita.8G006400, Seita.8G007000, Seita.8G007700, Seita.8G010800, Seita.8G016600, Seita.8G016800, Seita.8G020700, Seita.8G021600, Seita.8G021700,
Seita.8G022000, Seita.8G027400, Seita.8G029700, Seita.8G030400, Seita.8G031100, Seita.8G034100, Seita.8G036400, Seita.8G037400, Seita.8G045500, Seita.8G048600, Seita.8G049500, Seita.8G065900, Seita.8G066800, Seita.8G074800, Seita.8G076700, Seita.8G082900, Seita.8G105200, Seita.8G107700, Seita.8G113400, Seita.8G121000, Seita.8G124500, Seita.8G126200, Seita.8G137800, Seita.8G138600, Seita.8G140300,
Seita.8G143100, Seita.8G144200, Seita.8G144600, Seita.8G145800, Seita.8G146900, Seita.8G158300, Seita.8G158400, Seita.8G158500, Seita.8G163400, Seita.8G163600, Seita.8G163700, Seita.8G163800, Seita.8G163900, Seita.8G168600, Seita.8G170400, Seita.8G180900, Seita.8G181300, Seita.8G196600, Seita.8G205700, Seita.8G216000, Seita.8G218400, Seita.8G226600, Seita.8G227500, Seita.8G250600, Seita.8G252700,
Seita.9G000200, Seita.9G001300, Seita.9G001400, Seita.9G003700, Seita.9G006100, Seita.9G006200, Seita.9G006600, Seita.9G007300, Seita.9G007400, Seita.9G007900, Seita.9G009100, Seita.9G009500, Seita.9G014300, Seita.9G014900, Seita.9G017700, Seita.9G021300, Seita.9G023900, Seita.9G025000, Seita.9G027100, Seita.9G028100, Seita.9G028900, Seita.9G029900, Seita.9G030000, Seita.9G032900, Seita.9G033300,
Seita.9G039100, Seita.9G040800, Seita.9G040900, Seita.9G046600, Seita.9G047500, Seita.9G048400, Seita.9G048500, Seita.9G049500, Seita.9G049600, Seita.9G049900, Seita.9G050800, Seita.9G052100, Seita.9G052200, Seita.9G053600, Seita.9G056000, Seita.9G057600, Seita.9G058200, Seita.9G058400, Seita.9G058700, Seita.9G061300, Seita.9G061600, Seita.9G062400, Seita.9G063600, Seita.9G068300, Seita.9G072500,
Seita.9G074400, Seita.9G076300, Seita.9G076500, Seita.9G078400, Seita.9G079400, Seita.9G080500, Seita.9G082000, Seita.9G082600, Seita.9G082800, Seita.9G084400, Seita.9G086400, Seita.9G087600, Seita.9G087700, Seita.9G090100, Seita.9G091000, Seita.9G091700, Seita.9G091900, Seita.9G092600, Seita.9G093600, Seita.9G095700, Seita.9G099500, Seita.9G099800, Seita.9G100100, Seita.9G100200, Seita.9G100900,
Seita.9G101200, Seita.9G107500, Seita.9G108600, Seita.9G110400, Seita.9G115000, Seita.9G116700, Seita.9G117800, Seita.9G118000, Seita.9G119200, Seita.9G119400, Seita.9G119900, Seita.9G120100, Seita.9G121000, Seita.9G121600, Seita.9G124100, Seita.9G126300, Seita.9G130700, Seita.9G130800, Seita.9G134000, Seita.9G136800, Seita.9G141600, Seita.9G145300, Seita.9G145900, Seita.9G147000, Seita.9G147100,
Seita.9G147700, Seita.9G152900, Seita.9G153000, Seita.9G153700, Seita.9G153800, Seita.9G154200, Seita.9G155300, Seita.9G156600, Seita.9G159400, Seita.9G165600, Seita.9G166300, Seita.9G168700, Seita.9G171000, Seita.9G172900, Seita.9G176300, Seita.9G178800, Seita.9G180300, Seita.9G190200, Seita.9G191100, Seita.9G195800, Seita.9G196900, Seita.9G200000, Seita.9G200400, Seita.9G207400, Seita.9G213500,
Seita.9G213800, Seita.9G213900, Seita.9G217100, Seita.9G220300, Seita.9G221400, Seita.9G224100, Seita.9G227300, Seita.9G227500, Seita.9G229600, Seita.9G230100, Seita.9G231300, Seita.9G231600, Seita.9G233500, Seita.9G237800, Seita.9G239400, Seita.9G244200, Seita.9G247000, Seita.9G251800, Seita.9G254500, Seita.9G259500, Seita.9G259800, Seita.9G260600, Seita.9G261900, Seita.9G270900, Seita.9G282000,
Seita.9G283100, Seita.9G283600, Seita.9G289600, Seita.9G291800, Seita.9G295900, Seita.9G305700, Seita.9G307000, Seita.9G309800, Seita.9G310200, Seita.9G312200, Seita.9G314400, Seita.9G314500, Seita.9G321600, Seita.9G328300, Seita.9G328800, Seita.9G329100, Seita.9G329200, Seita.9G337600, Seita.9G340400, Seita.9G347100, Seita.9G349200, Seita.9G350300, Seita.9G350400, Seita.9G355900, Seita.9G361800,
Seita.9G370500, Seita.9G370600, Seita.9G371600, Seita.9G375800, Seita.9G376100, Seita.9G380600, Seita.9G382100, Seita.9G384000, Seita.9G384100, Seita.9G393600, Seita.9G397400, Seita.9G399300, Seita.9G399500, Seita.9G403000, Seita.9G404400, Seita.9G407200, Seita.9G408100, Seita.9G409700, Seita.9G410200, Seita.9G411200, Seita.9G412800, Seita.9G413000, Seita.9G414800, Seita.9G424200, Seita.9G425600,
Seita.9G428800, Seita.9G428900, Seita.9G432400, Seita.9G432500, Seita.9G433800, Seita.9G433900, Seita.9G434700, Seita.9G435300, Seita.9G436100, Seita.9G437200, Seita.9G438200, Seita.9G438300, Seita.9G438700, Seita.9G439200, Seita.9G441500, Seita.9G445300, Seita.9G446700, Seita.9G448800, Seita.9G449600, Seita.9G449700, Seita.9G449900, Seita.9G454600, Seita.9G456700, Seita.9G456800, Seita.9G460400,
Seita.9G460500, Seita.9G463400, Seita.9G464300, Seita.9G464400, Seita.9G467000, Seita.9G467200, Seita.9G467800, Seita.9G468800, Seita.9G468900, Seita.9G473900, Seita.9G478200, Seita.9G478400, Seita.9G485000, Seita.9G485200, Seita.9G488500, Seita.9G489600, Seita.9G489900, Seita.9G490000, Seita.9G490800, Seita.9G497100, Seita.9G498000, Seita.9G499500, Seita.9G500500, Seita.9G501400, Seita.9G501600,
Seita.9G501700, Seita.9G507800, Seita.9G508500, Seita.9G513100, Seita.9G514100, Seita.9G515000, Seita.9G515400, Seita.9G515600, Seita.9G515800, Seita.9G516600, Seita.9G517100, Seita.9G517400, Seita.9G524500, Seita.9G525800, Seita.9G526300, Seita.9G531700, Seita.9G540400, Seita.9G540600, Seita.9G540700, Seita.9G541400, Seita.9G542800, Seita.9G543100, Seita.9G543500, Seita.9G543800, Seita.9G543900,
Seita.9G546200, Seita.9G547500, Seita.9G553000, Seita.9G553400, Seita.9G558300, Seita.9G559100, Seita.9G559800, Seita.9G560800, Seita.9G565200, Seita.9G569100, Seita.9G569200, Seita.9G569600, Seita.9G570600, Seita.9G574900, Seita.9G575000, Seita.9G575300, Seita.9G575800, Seita.9G575900, Seita.9G578500, Seita.9G579900, Seita.J005200
